UDP-N-acetyl-alpha-D-glucosamine biosynthesis in Pelagovum pacificum

Class: Nucleotide-sugar biosynthesis. Proteins placed by automatic annotation (unreviewed entries).

Sub-pathway: UDP-N-acetyl-alpha-D-glucosamine from N-acetyl-alpha-D-glucosamine 1-phosphate
Step 1 of 1: UDP-N-acetylglucosamine diphosphorylase (EC 2.7.7.23); glucosamine-1-phosphate N-acetyltransferase (EC 2.3.1.157). Genes: glmU (FHY64_05320, A0A5C5GFG7)
  N-acetyl-alpha-D-glucosamine 1-phosphate + UTP + H(+) = UDP-N-acetyl-alpha-D-glucosamine + diphosphate [RHEA:13509]
  alpha-D-glucosamine 1-phosphate + acetyl-CoA = N-acetyl-alpha-D-glucosamine 1-phosphate + CoA + H(+) [RHEA:13725]
